L-valine biosynthesis in Streptomyces genisteinicus

Class: Amino-acid biosynthesis. Proteins placed by automatic annotation (unreviewed entries).

Sub-pathway: L-valine from pyruvate
Step 1 of 4: acetolactate synthase (EC 2.2.1.6). Genes: IAG43_22725 (A0A7H0HY49), ilvN (IAG43_22730, A0A7H0HY50)
  2 pyruvate + H(+) = (2S)-2-acetolactate + CO2 [RHEA:25249]
Step 2 of 4: ketol-acid reductoisomerase (NADP(+)) (EC 1.1.1.86); ketol-acid reductoisomerase [NAD(P)(+)] (EC 1.1.1.383). Genes: ilvC (IAG43_22735, A0A7H0HY51)
  (2R)-2,3-dihydroxy-3-methylbutanoate + NADP(+) = (2S)-2-acetolactate + NADPH + H(+) [RHEA:22068]
  (2R,3R)-2,3-dihydroxy-3-methylpentanoate + NADP(+) = (S)-2-ethyl-2-hydroxy-3-oxobutanoate + NADPH + H(+) [RHEA:13493]
Step 3 of 4: dihydroxy-acid dehydratase (EC 4.2.1.9). Genes: ilvD (IAG43_17790, A0A7H0HVL5)
  (2R,3R)-2,3-dihydroxy-3-methylpentanoate = (S)-3-methyl-2-oxopentanoate + H2O [RHEA:27694]
  (2R)-2,3-dihydroxy-3-methylbutanoate = 3-methyl-2-oxobutanoate + H2O [RHEA:24809]
Step 4 of 4: branched-chain-amino-acid transaminase (EC 2.6.1.42). Genes: IAG43_22785 (A0A7H0HY60)
  L-leucine + 2-oxoglutarate = 4-methyl-2-oxopentanoate + L-glutamate [RHEA:18321]
  L-valine + 2-oxoglutarate = 3-methyl-2-oxobutanoate + L-glutamate [RHEA:24813]
  L-isoleucine + 2-oxoglutarate = (S)-3-methyl-2-oxopentanoate + L-glutamate [RHEA:24801]
